# Vancomycin resistance - Sphingopyxis fribergensis
KEGG pathway sphk01502
Organism: Sphingopyxis fribergensis (Prokaryotes > Bacteria > Alphaproteobacteria > Sphingopyxis)
The steps and any description are KEGG's general ones. This genome's genes are matched to them by orthology.
Class: Human Diseases > Drug resistance: antimicrobial

[Genes]
ddl (SKP52_14790): D-alanine-D-alanine ligase [K01921; EC 6.3.2.4]
SKP52_06865: phosphoribosylglycinamide synthetase [K01921; EC 6.3.2.4]
SKP52_08895: alanine racemase [K01775; EC 5.1.1.1]
SKP52_14825: UDP-N-acetylmuramoylalanyl-D-glutamyl-2,6-diaminopimelate-D-alanyl-D-alanyl ligase [K01929; EC 6.3.2.10]
mraY (SKP52_14820): Phospho-N-acetylmuramoyl-pentapeptide-transferase [K01000; EC 2.7.8.13]
murG (SKP52_14805): UDP-N-acetylglucosamine-N-acetylmuramyl-(pentapeptide) pyrophosphoryl-undecaprenol N-acetylglucosamine transferase [K02563; EC 2.4.1.227]
SKP52_15995: hypothetical protein [K18353]
